# Phenylalanine, tyrosine and tryptophan biosynthesis - Methyloversatilis sp. RAC08
KEGG pathway metr00400
Organism: Methyloversatilis sp. RAC08 (Prokaryotes > Bacteria > Betaproteobacteria > Methyloversatilis)
Projected from a reference pathway through KEGG orthologs, so not all of it need apply to this organism.
Class: Metabolism > Amino acid metabolism

## Shikimate pathway, phosphoenolpyruvate + erythrose-4P => chorismate (module M00022, complete in this genome)
Step 1: Phosphoenolpyruvate + D-Erythrose 4-phosphate => 2-Dehydro-3-deoxy-D-arabino-heptonate 7-phosphate. Phosphoenolpyruvate + D-Erythrose 4-phosphate + H2O <=> 2-Dehydro-3-deoxy-D-arabino-heptonate 7-phosphate + Orthophosphate (R01826, EC 2.5.1.54). Catalysed by 3-deoxy-7-phosphoheptulonate synthase: BSY238_2861, BSY238_675.
Step 2: 2-Dehydro-3-deoxy-D-arabino-heptonate 7-phosphate => 3-Dehydroquinate. 2-Dehydro-3-deoxy-D-arabino-heptonate 7-phosphate <=> 3-Dehydroquinate + Orthophosphate (R03083, EC 4.2.3.4). Catalysed by 3-dehydroquinate synthase: aroB (BSY238_1360).
Step 3: 3-Dehydroquinate <=> 3-Dehydroshikimate. 3-Dehydroquinate <=> 3-Dehydroshikimate + H2O (R03084, EC 4.2.1.10). Catalysed by 3-dehydroquinate dehydratase II: aroQ (BSY238_2237).
Step 4: 3-Dehydroshikimate <=> Shikimate. Shikimate + NADP+ <=> 3-Dehydroshikimate + NADPH + H+ (R02413, EC 1.1.1.25). Catalysed by shikimate dehydrogenase: aroE (BSY238_1507).
Step 5: Shikimate => Shikimate 3-phosphate. ATP + Shikimate <=> ADP + Shikimate 3-phosphate (R02412, EC 2.7.1.71). Catalysed by shikimate kinase: BSY238_1361.
Step 6: Shikimate 3-phosphate <=> 5-O-(1-Carboxyvinyl)-3-phosphoshikimate. Phosphoenolpyruvate + Shikimate 3-phosphate <=> Orthophosphate + 5-O-(1-Carboxyvinyl)-3-phosphoshikimate (R03460, EC 2.5.1.19). Catalysed by 3-phosphoshikimate 1-carboxyvinyltransferase: aroA (BSY238_3088).
Step 7: 5-O-(1-Carboxyvinyl)-3-phosphoshikimate => Chorismate. 5-O-(1-Carboxyvinyl)-3-phosphoshikimate <=> Chorismate + Orthophosphate (R01714, EC 4.2.3.5). Catalysed by chorismate synthase: aroC (BSY238_2956).

## Tryptophan biosynthesis, chorismate => tryptophan (module M00023, complete in this genome)
Step 1: Chorismate => Anthranilate. Chorismate + Ammonia <=> Anthranilate + Pyruvate + H2O (R00985, EC 4.1.3.27). Catalysed by anthranilate synthase component I: trpE (BSY238_2667); anthranilate synthase component II: BSY238_2668. Alternatively: Chorismate + L-Glutamine <=> Anthranilate + Pyruvate + L-Glutamate (R00986, EC 4.1.3.27). Catalysed by anthranilate synthase component I: trpE; anthranilate synthase component II: BSY238_2668.
Step 2: Anthranilate <=> N-(5-Phospho-D-ribosyl)anthranilate. N-(5-Phospho-D-ribosyl)anthranilate + Diphosphate <=> Anthranilate + 5-Phospho-alpha-D-ribose 1-diphosphate (R01073, EC 2.4.2.18). Catalysed by anthranilate phosphoribosyltransferase: trpD (BSY238_2669).
Step 3: N-(5-Phospho-D-ribosyl)anthranilate <=> 1-(2-Carboxyphenylamino)-1-deoxy-D-ribulose 5-phosphate (R03509, EC 5.3.1.24). Catalysed by phosphoribosylanthranilate isomerase: BSY238_729.
Step 4: 1-(2-Carboxyphenylamino)-1-deoxy-D-ribulose 5-phosphate <=> Indoleglycerol phosphate. 1-(2-Carboxyphenylamino)-1-deoxy-D-ribulose 5-phosphate <=> Indoleglycerol phosphate + CO2 + H2O (R03508, EC 4.1.1.48). Catalysed by indole-3-glycerol phosphate synthase: BSY238_2670.
Step 5: Indoleglycerol phosphate <=> L-Tryptophan. L-Serine + Indoleglycerol phosphate <=> L-Tryptophan + D-Glyceraldehyde 3-phosphate + H2O (R02722, EC 4.2.1.20). Catalysed by tryptophan synthase alpha chain: trpA (BSY238_727); tryptophan synthase beta chain: trpB (BSY238_728).

## Phenylalanine biosynthesis, chorismate => phenylpyruvate => phenylalanine (module M00024, complete in this genome)
Step 1: Chorismate <=> Prephenate (R01715, EC 5.4.99.5). Catalysed by chorismate mutase / prephenate dehydratase: pheA (BSY238_3085).
Step 2: Prephenate => Phenylpyruvate. Prephenate <=> Phenylpyruvate + H2O + CO2 (R01373, EC 4.2.1.51). Catalysed by chorismate mutase / prephenate dehydratase: pheA.
Step 3: Phenylpyruvate <=> L-Phenylalanine. L-Phenylalanine + 2-Oxoglutarate <=> Phenylpyruvate + L-Glutamate (R00694, EC 2.6.1.57, 2.6.1.9). Catalysed by histidinol-phosphate aminotransferase: hisC (BSY238_2536), hisC (BSY238_3086); aromatic-amino-acid transaminase: BSY238_140.

## Tyrosine biosynthesis, chorismate => HPP => tyrosine (module M00025, complete in this genome)
Step 1: Chorismate <=> Prephenate. Reaction R01715 (pheA), as in step 1 of module M00024.
Step 2: Prephenate <=> 3-(4-Hydroxyphenyl)pyruvate. Prephenate + NAD+ <=> 3-(4-Hydroxyphenyl)pyruvate + CO2 + NADH + H+ (R01728, EC 1.3.1.12). Catalysed by prephenate dehydrogenase: BSY238_3087.
Step 3: 3-(4-Hydroxyphenyl)pyruvate <=> L-Tyrosine. L-Tyrosine + 2-Oxoglutarate <=> 3-(4-Hydroxyphenyl)pyruvate + L-Glutamate (R00734, EC 2.6.1.57, 2.6.1.9). Catalysed by histidinol-phosphate aminotransferase: hisC; aromatic-amino-acid transaminase: BSY238_140.

## Further reactions
- Prephenate => L-Arogenate. Oxaloacetate + L-Arogenate <=> L-Aspartate + Prephenate (R01731, EC 2.6.1.57). Catalysed by aromatic-amino-acid transaminase: BSY238_140.
- L-Arogenate => L-Phenylalanine. L-Arogenate <=> L-Phenylalanine + H2O + CO2 (R00691, EC 4.2.1.51). Catalysed by chorismate mutase / prephenate dehydratase: pheA.
- Indoleglycerol phosphate <=> Indole. Indoleglycerol phosphate <=> Indole + D-Glyceraldehyde 3-phosphate (R02340, EC 4.2.1.20). Catalysed by tryptophan synthase alpha chain: trpA; tryptophan synthase beta chain: trpB.
- Indole => L-Tryptophan. L-Serine + Indole <=> L-Tryptophan + H2O (R00674, EC 4.2.1.20). Catalysed by tryptophan synthase alpha chain: trpA; tryptophan synthase beta chain: trpB.

## Modules complete in this genome
- Shikimate pathway, phosphoenolpyruvate + erythrose-4P => chorismate (M00022)
- Tryptophan biosynthesis, chorismate => tryptophan (M00023)
- Phenylalanine biosynthesis, chorismate => phenylpyruvate => phenylalanine (M00024)
- Tyrosine biosynthesis, chorismate => HPP => tyrosine (M00025)
